Mast2
Organism: Mus musculus (translated from human by orthology)
Identifier: B1AST7

Regulation collected from pathway and interaction resources:
Signalling regulators without a cited paper, each acts on Mast2: Mapk1 [iPTMnet]
Ar (Androgen receptor) regulates transcription of Mast2 [HTRIdb; PMID 20610535]
Foxp3 (Forkhead box protein P3) regulates transcription of Mast2 [HTRIdb; PMID 20554955]
Tp53 (Cellular tumor antigen p53) regulates transcription of Mast2 [HOCOMOCO, PAZAR, DoRothEA confidence C; PMID 21394211]